Staphylococcus aureus NF25
==========================

Carbohydrate-active enzymes of this genome, by CAZy family (locus or protein name [GenBank protein]).
Taxonomy ID: 1280
Lineage: cellular organisms; Bacteria; Bacillati; Bacillota; Bacilli; Caryophanales; Staphylococcaceae; Staphylococcus
Glycoside Hydrolases (GH) in 16 proteins; GlycosylTransferases (GT) in 22 proteins; Polysaccharide Lyases (PL) in 1 proteins; Carbohydrate Esterases (CE) in 2 proteins; Carbohydrate-Binding Modules (CBM) in 6 proteins

GH1 (2): EPA88_01375 [QAW56765.1]; EPA88_03735 (LacG) [QAW57204.1]
GH13 (2): EPA88_07325 [QAW57819.1]; EPA88_13180 (TreC) [QAW58889.1]
GH23 (1): EPA88_13600 [QAW58964.1]
GH32 (1): EPA88_04600 [QAW57349.1]
GH73 (6): EPA88_09460 [QAW58211.1]; EPA88_05900 [QAW57555.1]; EPA88_03110 [QAW59224.1]; EPA88_14510 [QAW59126.1]; EPA88_10105 [QAW58334.1]; EPA88_10870 [QAW58474.1]
GH170 (1): EPA88_00970 [QAW59206.1]
GHnc (3): EPA88_04260 [QAW57294.1]; EPA88_09490 [QAW58217.1]; EPA88_14075 [QAW59045.1]
GT2 (5): EPA88_12200 [QAW58726.1]; EPA88_01330 [QAW56757.1]; EPA88_11870 [QAW58662.1]; EPA88_14045 [QAW59039.1]; EPA88_14620 (PgaC) [QAW59147.1]
GT4 (8): EPA88_00820 [QAW56665.1]; EPA88_10200 (fragment) [QAW58353.1]; EPA88_12600 [QAW58796.1]; EPA88_07590 (BshA) [QAW57870.1]; EPA88_14530 (GtfA) [QAW59130.1]; EPA88_00665 [QAW56637.1]; EPA88_12595 [QAW58795.1]; EPA88_00805 [QAW56662.1]
GT8 (1): EPA88_14525 (GtfB) [QAW59129.1]
GT26 (1): EPA88_12220 [QAW58730.1]
GT28 (2): EPA88_10310 [QAW58370.1]; EPA88_07805 [QAW57911.1]
GT51 (3): EPA88_05170 [QAW57455.1]; EPA88_06135 [QAW57599.1]; EPA88_07630 [QAW57878.1]
GT119 (2): EPA88_09790 [QAW58274.1]; EPA88_04330 [QAW57307.1]
PL8 (1): EPA88_03665 [QAW57191.1]
CE4 (1): EPA88_14630 (IcaB) [QAW59149.1]
CE9 (1): EPA88_11885 (NagA) [QAW58665.1]
CBM50 (4): EPA88_07460 (EbpS) [QAW57845.1]; EPA88_08755 [QAW58085.1]; EPA88_11575 [QAW58605.1]; EPA88_00555 [QAW56615.1]
CBM50+CBM50 (1): EPA88_12070 [QAW58700.1]
CBM50+CBM50+CBM50 (1): EPA88_13235 [QAW58899.1]